One subsystem of AGORA2 Lactobacillus buchneri CD034, a genome-scale metabolic model of Lactobacillus buchneri CD034, version 2.01: 18 reactions and 17 genes.
Reactions are grouped by the subsystem they have in other AGORA2 strains.

1. S-Adenosyl-L-methionine:zymosterol C-methyltransferase
   S-Adenosyl-L-methionine + zymosterol <-> S-Adenosyl-L-homocysteine + Fecosterol + proton  (cytoplasm)
   Genes: WP_014939941.1 or LBUCD034_RS05775

2. S-Adenosyl-L-methionine: Cycloartenol Methyltransferase
   S-Adenosyl-L-methionine + Cycloartenol <-> 24-Methylenecycloartanol + S-Adenosyl-L-homocysteine + proton  (cytoplasm)
   Genes: WP_014939941.1 or LBUCD034_RS05775

3. S-Adenosyl-L-methionine:5,7,4-trihydroxyflavone 4-O-methyltransferase
   S-Adenosyl-L-methionine + Apigenin <-> Acacetin + S-Adenosyl-L-homocysteine + proton  (cytoplasm)
   Genes: KE627_RS03055 or LBUCD034_RS09080

4. Deoxylimonate A-ring-lactonohydrolase
   Deoxylimonate + Water <-> Deoxylimononic acid D-ring-lactone + proton  (cytoplasm)
   Genes: LBUCD034_RS05660

5. hydroxycinnamoyl-CoA:anthocyanidin 3,5-diglucoside 5-O-glucoside-6-O-hydroxycinnamoyltransferase
   Caffeoyl-CoA + Pelargonidin 3,5-di-beta-D-glucoside <-> Coenzyme A + proton + Pelargonidin 3-glucoside 5-caffeoylglucoside  (cytoplasm)
   Genes: LBUCD034_RS08070

6. hydroxycinnamoyl-CoA:anthocyanidin 3,5-diglucoside 5-O-glucoside-6-O-hydroxycinnamoyltransferase
   Caffeoyl-CoA + Delphinidin 3,5-diglucoside <-> Coenzyme A + Delphinidin 3-glucoside 5-caffoyl-glucoside + proton  (cytoplasm)
   Genes: LBUCD034_RS08070

7. hydroxycinnamoyl-CoA:anthocyanidin 3,5-diglucoside 5-O-glucoside-6-O-hydroxycinnamoyltransferase
   4-coumaroyl-CoA(4-) + Pelargonidin 3,5-di-beta-D-glucoside <-> Pelargonidin 3-O-beta-D-glucoside 5-O-(6-coumaroyl-beta-D-glucoside) + Coenzyme A  (cytoplasm)
   Genes: LBUCD034_RS08070

8. hydroxycinnamoyl-CoA:anthocyanidin 3,5-diglucoside 5-O-glucoside-6-O-hydroxycinnamoyltransferase
   4-coumaroyl-CoA(4-) + Delphinidin 3,5-diglucoside <-> Delphinidin 3-O-beta-D-glucoside 5-O-(6-coumaroyl-beta-D-glucoside) + Coenzyme A  (cytoplasm)
   Genes: LBUCD034_RS08070

9. hydroxycinnamoyl-CoA:anthocyanidin 3,5-diglucoside 5-O-glucoside-6-O-hydroxycinnamoyltransferase
   Caffeoyl-CoA + Cyanin <-> Cyanidin 3-glucoside 5-caffeoylglucoside + Coenzyme A + proton  (cytoplasm)
   Genes: LBUCD034_RS08070

10. hydroxycinnamoyl-CoA:anthocyanidin 3,5-diglucoside 5-O-glucoside-6-O-hydroxycinnamoyltransferase
   4-coumaroyl-CoA(4-) + Cyanin <-> Cyanidin 3-O-beta-D-glucoside 5-O-(6-coumaroyl-beta-D-glucoside) + Coenzyme A  (cytoplasm)
   Genes: LBUCD034_RS08070

11. 4-Methylumbelliferyl-acetate acylhydrolase
   4-Methylumbelliferyl acetate + Water <-> Acetate + proton + Hymecromone  (cytoplasm)
   Genes: WP_014940813.1

12. (R)-mandelate:NAD+ 2-oxidoreductase
   Nicotinamide adenine dinucleotide + (R)-Mandelate <-> Benzoylformate + proton + Nicotinamide adenine dinucleotide - reduced  (cytoplasm)
   Genes: LBUCD034_RS10040 or WP_014940550.1

13. (R)-(+)-Citronellal:NAD+ Oxidoreductase
   Water + Nicotinamide adenine dinucleotide + (R)-(+)-Citronellal <-> Citronellate + 2 proton + Nicotinamide adenine dinucleotide - reduced  (cytoplasm)
   Genes: LBUCD034_RS10040 or WP_014940550.1

14. (S)-(-)-Citronellal:NAD+ Oxidoreductase
   Water + Nicotinamide adenine dinucleotide + (S)-3,7-Dimethyloct-6-enal <-> Citronellate + 2 proton + Nicotinamide adenine dinucleotide - reduced  (cytoplasm)
   Genes: WP_014940550.1 or LBUCD034_RS10040

15. thiomorpholine-3-carboxylate:NADP+ 5,6-oxidoreductase
   Nicotinamide adenine dinucleotide phosphate + Thiomorpholine 3-carboxylate <-> 3,4-Dehydrothiomorpholine-3-carboxylate + proton + Nicotinamide adenine dinucleotide phosphate - reduced  (cytoplasm)
   Genes: WP_014940745.1 or KE627_RS05430

16. thiomorpholine-3-carboxylate:NAD+ 5,6-oxidoreductase
   Nicotinamide adenine dinucleotide + Thiomorpholine 3-carboxylate <-> 3,4-Dehydrothiomorpholine-3-carboxylate + proton + Nicotinamide adenine dinucleotide - reduced  (cytoplasm)
   Genes: KE627_RS05430 or WP_014940745.1

17. violaxanthin-neoxanthin isomerase (epoxide-opening)
   Violaxanthin <-> Neoxanthin  (cytoplasm)
   Genes: WP_014939641.1 or LBUCD034_RS07495 or WP_014940174.1 or WP_014940844.1 or LBUCD034_RS03010 or WP_014940819.1

18. violaxanthin-neoxanthin isomerase (epoxide-opening)
   9-cis-Neoxanthin <-> 9-cis-Violaxanthin  (cytoplasm)
   Genes: WP_014939641.1 or LBUCD034_RS07495 or WP_014940174.1 or WP_014940844.1 or LBUCD034_RS03010 or WP_014940819.1

Subsystem: Flavonoid, isoflavonoid, and polyphenol metabolism